AGORA2 Cuneatibacter caecimuris DSM 29486: Transport, extracellular (part 2 of 2)
Organism: Cuneatibacter caecimuris DSM 29486
124 reactions and 69 genes.

reaction | equation | compartment | EC | gene rule | PMID
hexanesulfonate transport via ABC system | ATP [cytosol] + H2O [cytosol] + hexanesulfonate [extracellular space] → ADP [cytosol] + H+ [cytosol] + hexanesulfonate [cytosol] + phosphate [cytosol] | several | - | Cuneatibacter_caecimuris_DSM_29486__.RAST.CDS.1187 and unknown genes | -
Mercury (Hg+2) ABC transporter | ATP [cytosol] + H2O [cytosol] + Hg2+ [cytosol] → ADP [cytosol] + H+ [cytosol] + Hg2+ [extracellular space] + phosphate [cytosol] | several | - | Cuneatibacter_caecimuris_DSM_29486__.RAST.CDS.760 or Cuneatibacter_caecimuris_DSM_29486__.RAST.CDS.3073 or Cuneatibacter_caecimuris_DSM_29486__.RAST.CDS.1530 | -
L-histidine reversible transport via proton symport | H+ [extracellular space] + L-histidine [extracellular space] ⇌ H+ [cytosol] + L-histidine [cytosol] | several | - | - | -
Hypoxanthine Transport | Hypoxanthine [extracellular space] ⇌ Hypoxanthine [cytosol] | several | - | Cuneatibacter_caecimuris_DSM_29486__.RAST.CDS.3368 or Cuneatibacter_caecimuris_DSM_29486__.RAST.CDS.2422 | -
L-isoleucine transport via ABC system | ATP [cytosol] + H2O [cytosol] + L-isoleucine [extracellular space] → ADP [cytosol] + H+ [cytosol] + L-isoleucine [cytosol] + phosphate [cytosol] | several | - | Cuneatibacter_caecimuris_DSM_29486__.RAST.CDS.1424 or Cuneatibacter_caecimuris_DSM_29486__.RAST.CDS.1364 | -
isethionate transport via ABC system | ATP [cytosol] + H2O [cytosol] + Isethionic acid [extracellular space] → ADP [cytosol] + H+ [cytosol] + Isethionic acid [cytosol] + phosphate [cytosol] | several | - | unknown gene and Cuneatibacter_caecimuris_DSM_29486__.RAST.CDS.1187 and unknown gene | -
lactose transport via ABC system (import) | ATP [cytosol] + H2O [cytosol] + Lactose [extracellular space] → ADP [cytosol] + H+ [cytosol] + Lactose [cytosol] + phosphate [cytosol] | several | - | unknown gene and (Cuneatibacter_caecimuris_DSM_29486__.RAST.CDS.508 or Cuneatibacter_caecimuris_DSM_29486__.RAST.CDS.1945) and (Cuneatibacter_caecimuris_DSM_29486__.RAST.CDS.2378 or Cuneatibacter_caecimuris_DSM_29486__.RAST.CDS.1944) | -
L-cysteate transport via ABC system | L-cysteate(1-) [extracellular space] + ATP [cytosol] + H2O [cytosol] → L-cysteate(1-) [cytosol] + ADP [cytosol] + H+ [cytosol] + phosphate [cytosol] | several | - | Cuneatibacter_caecimuris_DSM_29486__.RAST.CDS.1187 and unknown genes | -
L-leucine transport via ABC system | ATP [cytosol] + H2O [cytosol] + L-leucine [extracellular space] → ADP [cytosol] + H+ [cytosol] + L-leucine [cytosol] + phosphate [cytosol] | several | - | Cuneatibacter_caecimuris_DSM_29486__.RAST.CDS.1364 or Cuneatibacter_caecimuris_DSM_29486__.RAST.CDS.1424 | -
maltose transport via ABC system | ATP [cytosol] + H2O [cytosol] + Maltose [extracellular space] → ADP [cytosol] + H+ [cytosol] + Maltose [cytosol] + phosphate [cytosol] | several | 3.6.3.19 | (unknown gene and Cuneatibacter_caecimuris_DSM_29486__.RAST.CDS.1934 and unknown gene) or Cuneatibacter_caecimuris_DSM_29486__.RAST.CDS.1052 or (unknown gene and (Cuneatibacter_caecimuris_DSM_29486__.RAST.CDS.508 or Cuneatibacter_caecimuris_DSM_29486__.RAST.CDS.1945) and (Cuneatibacter_caecimuris_DSM_29486__.RAST.CDS.1944 or Cuneatibacter_caecimuris_DSM_29486__.RAST.CDS.2378)) | -
maltose transport via PEP:Pyr PTS | Maltose [extracellular space] + Phosphoenolpyruvate [cytosol] → Maltose 6-phosphate [cytosol] + Pyruvate [cytosol] | several | - | unknown genes and Cuneatibacter_caecimuris_DSM_29486__.RAST.CDS.1846 and Cuneatibacter_caecimuris_DSM_29486__.RAST.CDS.1847 | -
mannotriose transport via ABC transporter | ATP [cytosol] + H2O [cytosol] + mannotriose (beta-1,4) [extracellular space] → ADP [cytosol] + H+ [cytosol] + mannotriose (beta-1,4) [cytosol] + phosphate [cytosol] | several | - | - | -
mannose transport via ABC transporter | ATP [cytosol] + H2O [cytosol] + D-Mannose [extracellular space] → ADP [cytosol] + H+ [cytosol] + D-Mannose [cytosol] + phosphate [cytosol] | several | - | - | -
D-mannose transport via PEP:Pyr PTS | D-Mannose [extracellular space] + Phosphoenolpyruvate [cytosol] → D-Mannose 6-phosphate [cytosol] + Pyruvate [cytosol] | several | - | unknown genes and Cuneatibacter_caecimuris_DSM_29486__.RAST.CDS.1846 and Cuneatibacter_caecimuris_DSM_29486__.RAST.CDS.1847 | -
Melibiose transport in via symport, reversible | H+ [extracellular space] + Melibiose [extracellular space] ⇌ H+ [cytosol] + Melibiose [cytosol] | several | - | Cuneatibacter_caecimuris_DSM_29486__.RAST.CDS.333 | -
L-methionyl-L-alanine transport via ABC system | ATP [cytosol] + H2O [cytosol] + L-methionyl-L-alanine [extracellular space] → ADP [cytosol] + H+ [cytosol] + L-methionyl-L-alanine [cytosol] + phosphate [cytosol] | several | - | (Cuneatibacter_caecimuris_DSM_29486__.RAST.CDS.2164 or Cuneatibacter_caecimuris_DSM_29486__.RAST.CDS.463) or Cuneatibacter_caecimuris_DSM_29486__.RAST.CDS.465 or Cuneatibacter_caecimuris_DSM_29486__.RAST.CDS.464 or (Cuneatibacter_caecimuris_DSM_29486__.RAST.CDS.2162 or Cuneatibacter_caecimuris_DSM_29486__.RAST.CDS.467 or Cuneatibacter_caecimuris_DSM_29486__.RAST.CDS.2965) | -
D-methionine transport via ABC system | ATP [cytosol] + H2O [cytosol] + D-Methionine [extracellular space] → ADP [cytosol] + H+ [cytosol] + D-Methionine [cytosol] + phosphate [cytosol] | several | - | Cuneatibacter_caecimuris_DSM_29486__.RAST.CDS.1522 and unknown genes | -
L-methionine S-oxide transport via ABC system | ATP [cytosol] + H2O [cytosol] + L-Methionine Sulfoxide [extracellular space] → ADP [cytosol] + H+ [cytosol] + L-Methionine Sulfoxide [cytosol] + phosphate [cytosol] | several | - | unknown genes and Cuneatibacter_caecimuris_DSM_29486__.RAST.CDS.1522 | -
L-methionine R-oxide transport via ABC system | ATP [cytosol] + H2O [cytosol] + L-methionine-R-sulfoxide [extracellular space] → ADP [cytosol] + H+ [cytosol] + L-methionine-R-sulfoxide [cytosol] + phosphate [cytosol] | several | - | Cuneatibacter_caecimuris_DSM_29486__.RAST.CDS.1522 and unknown genes | -
L-methionine transport via ABC system | ATP [cytosol] + H2O [cytosol] + L-methionine [extracellular space] → ADP [cytosol] + H+ [cytosol] + L-methionine [cytosol] + phosphate [cytosol] | several | - | Cuneatibacter_caecimuris_DSM_29486__.RAST.CDS.1522 and unknown genes | -
Menaquinone secretion (menaquinone 7) | Menaquinone 7 [extracellular space] → Menaquinone 7 [cytosol] | several | - | - | -
mannitol transport via PEP:Pyr PTS | D-Mannitol [extracellular space] + Phosphoenolpyruvate [cytosol] → D-Mannitol 1-phosphate [cytosol] + Pyruvate [cytosol] | several | - | unknown genes and Cuneatibacter_caecimuris_DSM_29486__.RAST.CDS.1846 and Cuneatibacter_caecimuris_DSM_29486__.RAST.CDS.1847 and unknown gene | -
manganese transport in via proton symport | H+ [extracellular space] + Mn2+ [extracellular space] → H+ [cytosol] + Mn2+ [cytosol] | several | - | - | -
MOPS transport via ABC system | ATP [cytosol] + H2O [cytosol] + 3-(n-Morpholino)Propanesulfonic Acid [extracellular space] → ADP [cytosol] + H+ [cytosol] + 3-(n-Morpholino)Propanesulfonic Acid [cytosol] + phosphate [cytosol] | several | - | unknown gene and Cuneatibacter_caecimuris_DSM_29486__.RAST.CDS.1187 and unknown gene | -
methanesulfonate transport via ABC system (periplasm) | ATP [cytosol] + H2O [cytosol] + methanesulfonate [extracellular space] → ADP [cytosol] + H+ [cytosol] + methanesulfonate [cytosol] + phosphate [cytosol] | several | - | unknown gene and Cuneatibacter_caecimuris_DSM_29486__.RAST.CDS.1187 and unknown gene | -
Nicotinic acid transport by proton symport reversible | H+ [cytosol] + Nicotinate [cytosol] ⇌ H+ [extracellular space] + Nicotinate [extracellular space] | several | - | - | -
Sodium Proton Antiporter (H:Na Is 1:1) | H+ [extracellular space] + Sodium [cytosol] ⇌ H+ [cytosol] + Sodium [extracellular space] | several | - | (Cuneatibacter_caecimuris_DSM_29486__.RAST.CDS.47 or Cuneatibacter_caecimuris_DSM_29486__.RAST.CDS.2930) or ((Cuneatibacter_caecimuris_DSM_29486__.RAST.CDS.47 or Cuneatibacter_caecimuris_DSM_29486__.RAST.CDS.2930) and unknown gene) | -
Transport of Ammonium ion | Ammonium [extracellular space] ⇌ Ammonium [cytosol] | several | 3.2.1.18 | - | -
O2 transport in via diffusion | O2 [extracellular space] → O2 [cytosol] | several | - | - | -
Octadecanoate transport via proton symport | H+ [extracellular space] + octadecanoate (n-C18:0) [extracellular space] → H+ [cytosol] + octadecanoate (n-C18:0) [cytosol] | several | - | - | -
Lead (Pb+2) ABC transporter | ATP [cytosol] + H2O [cytosol] + Lead [cytosol] → ADP [cytosol] + H+ [cytosol] + Lead [extracellular space] + phosphate [cytosol] | several | - | Cuneatibacter_caecimuris_DSM_29486__.RAST.CDS.760 or Cuneatibacter_caecimuris_DSM_29486__.RAST.CDS.1530 or Cuneatibacter_caecimuris_DSM_29486__.RAST.CDS.3073 | -
L-phenylalanine reversible transport via proton symport | H+ [extracellular space] + L-phenylalanine [extracellular space] ⇌ H+ [cytosol] + L-phenylalanine [cytosol] | several | - | - | -
phosphate transport via ABC system | ATP [cytosol] + H2O [cytosol] + phosphate [extracellular space] → ADP [cytosol] + H+ [cytosol] + 2 phosphate [cytosol] | several | 3.6.3.27 | (Cuneatibacter_caecimuris_DSM_29486__.RAST.CDS.1212 or Cuneatibacter_caecimuris_DSM_29486__.RAST.CDS.3216) and Cuneatibacter_caecimuris_DSM_29486__.RAST.CDS.3212 and Cuneatibacter_caecimuris_DSM_29486__.RAST.CDS.3214 and Cuneatibacter_caecimuris_DSM_29486__.RAST.CDS.3215 | -
PIt6b irreversible | H+ [extracellular space] + phosphate [extracellular space] → H+ [cytosol] + phosphate [cytosol] | several | - | Cuneatibacter_caecimuris_DSM_29486__.RAST.CDS.673 | -
PIt7ir | 3 Sodium [extracellular space] + phosphate [extracellular space] → 3 Sodium [cytosol] + phosphate [cytosol] | several | - | Cuneatibacter_caecimuris_DSM_29486__.RAST.CDS.1457 or Cuneatibacter_caecimuris_DSM_29486__.RAST.CDS.2089 | -
Pantothenate sodium symporter | Sodium [extracellular space] + (R)-Pantothenate [extracellular space] → Sodium [cytosol] + (R)-Pantothenate [cytosol] | several | - | - | -
Diphosphate exporter | Diphosphate [cytosol] → Diphosphate [extracellular space] | several | - | Cuneatibacter_caecimuris_DSM_29486__.RAST.CDS.673 | -
proline transporter | Sodium [extracellular space] + L-proline [extracellular space] ⇌ Sodium [cytosol] + L-proline [cytosol] | several | - | Cuneatibacter_caecimuris_DSM_29486__.RAST.CDS.132 | -
Putrescine-ABC transport | ATP [cytosol] + H2O [cytosol] + Putrescine [extracellular space] → ADP [cytosol] + H+ [cytosol] + phosphate [cytosol] + Putrescine [cytosol] | several | 3.6.3.31 | (Cuneatibacter_caecimuris_DSM_29486__.RAST.CDS.631 or Cuneatibacter_caecimuris_DSM_29486__.RAST.CDS.2156) and (Cuneatibacter_caecimuris_DSM_29486__.RAST.CDS.633 or Cuneatibacter_caecimuris_DSM_29486__.RAST.CDS.2154) and (Cuneatibacter_caecimuris_DSM_29486__.RAST.CDS.2155 or Cuneatibacter_caecimuris_DSM_29486__.RAST.CDS.632) and unknown genes and (Cuneatibacter_caecimuris_DSM_29486__.RAST.CDS.634 or Cuneatibacter_caecimuris_DSM_29486__.RAST.CDS.2153) and unknown gene | -
raffinose transport via ABC system (import) | ATP [cytosol] + H2O [cytosol] + Raffinose [extracellular space] → ADP [cytosol] + H+ [cytosol] + phosphate [cytosol] + Raffinose [cytosol] | several | - | - | -
riboflavin transport in via proton symport reversible | H+ [extracellular space] + Riboflavin [extracellular space] ⇌ H+ [cytosol] + Riboflavin [cytosol] | several | - | Cuneatibacter_caecimuris_DSM_29486__.RAST.CDS.3378 | -
L-rhamnose transport via proton symport | H+ [extracellular space] + L-Rhamnose [extracellular space] ⇌ H+ [cytosol] + L-Rhamnose [cytosol] | several | - | - | -
salicin transport via PEP:Pyr PTS | Phosphoenolpyruvate [cytosol] + Salicin [extracellular space] → Pyruvate [cytosol] + Salicin 6-phosphate [cytosol] | several | - | Cuneatibacter_caecimuris_DSM_29486__.RAST.CDS.628 and Cuneatibacter_caecimuris_DSM_29486__.RAST.CDS.628 and Cuneatibacter_caecimuris_DSM_29486__.RAST.CDS.1847 and Cuneatibacter_caecimuris_DSM_29486__.RAST.CDS.628 and Cuneatibacter_caecimuris_DSM_29486__.RAST.CDS.1846 | -
D sorbitol transport via PEPPyr PTS | Phosphoenolpyruvate [cytosol] + D-glucitol [extracellular space] → Pyruvate [cytosol] + D-Sorbitol 6-phosphate [cytosol] | several | - | Cuneatibacter_caecimuris_DSM_29486__.RAST.CDS.1846 and unknown gene and Cuneatibacter_caecimuris_DSM_29486__.RAST.CDS.1847 and unknown genes | -
L-serine reversible transport via proton symport | H+ [extracellular space] + L-serine [extracellular space] ⇌ H+ [cytosol] + L-serine [cytosol] | several | - | - | -
Siroheme transport via ABC system | ATP [cytosol] + H2O [cytosol] + Siroheme [extracellular space] → ADP [cytosol] + H+ [cytosol] + phosphate [cytosol] + Siroheme [cytosol] | several | - | - | -
sulfate transport in via proton symport | H+ [extracellular space] + sulfate [extracellular space] ⇌ H+ [cytosol] + sulfate [cytosol] | several | - | - | -
spermidine transport via ABC system | ATP [cytosol] + H2O [cytosol] + Spermidine [extracellular space] → ADP [cytosol] + H+ [cytosol] + phosphate [cytosol] + Spermidine [cytosol] | several | 3.6.3.31 | (Cuneatibacter_caecimuris_DSM_29486__.RAST.CDS.2155 or Cuneatibacter_caecimuris_DSM_29486__.RAST.CDS.632) and unknown gene and (Cuneatibacter_caecimuris_DSM_29486__.RAST.CDS.633 or Cuneatibacter_caecimuris_DSM_29486__.RAST.CDS.2154) and (Cuneatibacter_caecimuris_DSM_29486__.RAST.CDS.2156 or Cuneatibacter_caecimuris_DSM_29486__.RAST.CDS.631) and unknown genes and (Cuneatibacter_caecimuris_DSM_29486__.RAST.CDS.634 or Cuneatibacter_caecimuris_DSM_29486__.RAST.CDS.2153) | -
stachyose transport via ABC system (import) | ATP [cytosol] + H2O [cytosol] + Stachyose [extracellular space] → ADP [cytosol] + H+ [cytosol] + phosphate [cytosol] + Stachyose [cytosol] | several | - | - | -
succinate transport via proton symport | H+ [extracellular space] + Succinate [extracellular space] ⇌ H+ [cytosol] + Succinate [cytosol] | several | - | - | -
sucrose transport via PEP:Pyr PTS | Phosphoenolpyruvate [cytosol] + Sucrose [extracellular space] → Pyruvate [cytosol] + Sucrose 6-phosphate [cytosol] | several | 2.7.1.69 | unknown genes and Cuneatibacter_caecimuris_DSM_29486__.RAST.CDS.1846 and Cuneatibacter_caecimuris_DSM_29486__.RAST.CDS.1847 | -
sulfoacetate transport via ABC system | ATP [cytosol] + H2O [cytosol] + sulfoacetate [extracellular space] → ADP [cytosol] + H+ [cytosol] + phosphate [cytosol] + sulfoacetate [cytosol] | several | - | unknown genes and Cuneatibacter_caecimuris_DSM_29486__.RAST.CDS.1187 | -
taurine transport via ABC system | ATP [cytosol] + H2O [cytosol] + Taurine [extracellular space] → ADP [cytosol] + H+ [cytosol] + phosphate [cytosol] + Taurine [cytosol] | several | 3.6.3.36 | Cuneatibacter_caecimuris_DSM_29486__.RAST.CDS.1187 and unknown genes | -
Thymidine Transport in via Proton Symport Reversible | H+ [extracellular space] + Thymidine [extracellular space] ⇌ H+ [cytosol] + Thymidine [cytosol] | several | - | - | -
Thiamine Transport in via Proton Antiport | H+ [cytosol] + Thiamin [extracellular space] ⇌ H+ [extracellular space] + Thiamin [cytosol] | several | - | - | -
trehalose transport via PEP:Pyr PTS | Phosphoenolpyruvate [cytosol] + Trehalose [extracellular space] → Pyruvate [cytosol] + alpha,alpha-Trehalose 6-phosphate [cytosol] | several | 2.7.1.69 | Cuneatibacter_caecimuris_DSM_29486__.RAST.CDS.1847 and Cuneatibacter_caecimuris_DSM_29486__.RAST.CDS.1846 and unknown genes | -
L-tyrosine reversible transport via proton symport | H+ [extracellular space] + L-tyrosine [extracellular space] ⇌ H+ [cytosol] + L-tyrosine [cytosol] | several | - | - | -
uracil transport in via proton symport reversible | H+ [extracellular space] + uracil [extracellular space] ⇌ H+ [cytosol] + uracil [cytosol] | several | - | Cuneatibacter_caecimuris_DSM_29486__.RAST.CDS.120 | -
L-valine transport via ABC system | ATP [cytosol] + H2O [cytosol] + L-valine [extracellular space] → ADP [cytosol] + H+ [cytosol] + phosphate [cytosol] + L-valine [cytosol] | several | - | Cuneatibacter_caecimuris_DSM_29486__.RAST.CDS.1364 or Cuneatibacter_caecimuris_DSM_29486__.RAST.CDS.1424 | -
D-xylose transport via ABC system | ATP [cytosol] + H2O [cytosol] + aldehydo-D-xylose [extracellular space] → ADP [cytosol] + H+ [cytosol] + phosphate [cytosol] + aldehydo-D-xylose [cytosol] | several | - | - | -
Y+Lat2 Utilized Transport | L-arginine [extracellular space] + Ornithine [cytosol] ⇌ L-arginine [cytosol] + Ornithine [extracellular space] | several | - | Cuneatibacter_caecimuris_DSM_29486__.RAST.CDS.1891 | -
Major Facilitator(MFS) TCDB:2.A.1.14.6 | Chloride [extracellular space] ⇌ Chloride [cytosol] | several | - | - | -
Copper transport via ABC system | ATP [cytosol] + Cu2+ [extracellular space] + H2O [cytosol] → ADP [cytosol] + Cu2+ [cytosol] + H+ [cytosol] + phosphate [cytosol] | several | 3.6.3.4 | Cuneatibacter_caecimuris_DSM_29486__.RAST.CDS.760 or Cuneatibacter_caecimuris_DSM_29486__.RAST.CDS.3073 or Cuneatibacter_caecimuris_DSM_29486__.RAST.CDS.1530 | -
Copper export via ATPase | ATP [cytosol] + Cu2+ [cytosol] + H2O [cytosol] → ADP [cytosol] + Cu2+ [extracellular space] + H+ [cytosol] + phosphate [cytosol] | several | 3.6.3, 3.6.3.4 | Cuneatibacter_caecimuris_DSM_29486__.RAST.CDS.3073 or Cuneatibacter_caecimuris_DSM_29486__.RAST.CDS.1530 or Cuneatibacter_caecimuris_DSM_29486__.RAST.CDS.760 | -
H+/K+ Gastric/Non-Gastric P-ATPase And ABC ATPase | ATP [cytosol] + H2O [cytosol] + potassium [extracellular space] → ADP [cytosol] + H+ [extracellular space] + potassium [cytosol] + phosphate [cytosol] | several | 3.6.3.10, 3.6.3.12 | Cuneatibacter_caecimuris_DSM_29486__.RAST.CDS.2424 or Cuneatibacter_caecimuris_DSM_29486__.RAST.CDS.2423 or Cuneatibacter_caecimuris_DSM_29486__.RAST.CDS.2425 | -
potassium transport via uniport reversible (facilitated diffusion) | potassium [extracellular space] ⇌ potassium [cytosol] | several | - | - | -
potassium proton antiporter irreversible | H+ [extracellular space] + potassium [cytosol] → H+ [cytosol] + potassium [extracellular space] | several | - | (Cuneatibacter_caecimuris_DSM_29486__.RAST.CDS.609 or Cuneatibacter_caecimuris_DSM_29486__.RAST.CDS.2428) or Cuneatibacter_caecimuris_DSM_29486__.RAST.CDS.1275 or (Cuneatibacter_caecimuris_DSM_29486__.RAST.CDS.608 or Cuneatibacter_caecimuris_DSM_29486__.RAST.CDS.2427 or Cuneatibacter_caecimuris_DSM_29486__.RAST.CDS.1276) | -
Zinc transport out via antiport | H+ [extracellular space] + potassium [extracellular space] + Zinc [cytosol] ⇌ H+ [cytosol] + potassium [cytosol] + Zinc [extracellular space] | several | - | - | -
magnesium transport via ABC system | ATP [cytosol] + H2O [cytosol] + magnesium [extracellular space] → ADP [cytosol] + H+ [cytosol] + magnesium [cytosol] + phosphate [cytosol] | several | 3.6.3.2 | - | -
magnesium transport in/out via permease (no H+) | magnesium [cytosol] ⇌ magnesium [extracellular space] | several | - | Cuneatibacter_caecimuris_DSM_29486__.RAST.CDS.534 or Cuneatibacter_caecimuris_DSM_29486__.RAST.CDS.1736 | -